Pathway: Tetracycline biosynthesis - Streptomyces glycanivorans
KEGG pathway sgly00253
Organism: Streptomyces glycanivorans (Prokaryotes > Bacteria > Actinomycetota > Streptomyces)
Genes are placed on KEGG's reference pathway by orthology. The organism may not use every step.
Only part of this genome's gene assignments is listed here.
Class: Metabolism > Metabolism of terpenoids and polyketides

[Reactions]
* Pretetramid => 6-Methylpretetramide. S-Adenosyl-L-methionine + Pretetramid <=> S-Adenosyl-L-homocysteine + 6-Methylpretetramide (R09189, EC 2.1.1.-). Catalysed by C-methyltransferase: P8A20_35115.
* Malonyl-CoA + Malonamoyl-[acyl-carrier protein] => 18-Carbamoyl-3,5,7,9,11,13,15,17-octaoxooctadecanoyl-[acp]. Malonamoyl-[acyl-carrier protein] + 8 Malonyl-CoA <=> 18-Carbamoyl-3,5,7,9,11,13,15,17-octaoxooctadecanoyl-[acp] + 8 CO2 + 8 CoA (R11516, EC 2.3.1.260). Catalysed by minimal PKS ketosynthase (KS/KS alpha): P8A20_30990, P8A20_33855; minimal PKS chain-length factor (CLF/KS beta): P8A20_30985, P8A20_33850; minimal PKS acyl carrier protein: P8A20_30980, P8A20_33845.
* 18-Carbamoyl-3,5,7,9,11,13,15,17-octaoxooctadecanoyl-[acp] => C-9 Reduced nonaketamide. 18-Carbamoyl-3,5,7,9,11,13,15,17-octaoxooctadecanoyl-[acp] + NADPH + H+ <=> C-9 Reduced nonaketamide + NADP+ (R06642, EC 1.1.1.-). Catalysed by ketoreductase: P8A20_31020, fabG (P8A20_33840).
* Nonaketamide monocyclic intermediate <=> Nonaketamide tricyclic intermediate (R09188). Catalysed by cyclase: P8A20_31055.

[Other genes on the map]
* P8A20_25385: flavin reductase family protein [K21297; EC 1.5.1.36]
